Organism: Erwinia tracheiphila. Proteins placed by automatic annotation (unreviewed entries).

Sub-pathway: IMP from 5-formamido-1-(5-phospho-D-ribosyl)imidazole-4-carboxamide
Step 1 of 1: IMP cyclohydrolase (EC 3.5.4.10); phosphoribosylaminoimidazolecarboxamide formyltransferase (EC 2.1.2.3). Genes: purH (SY86_17600, A0A0M2KBU1)
  IMP + H2O = 5-formamido-1-(5-phospho-D-ribosyl)imidazole-4-carboxamide [RHEA:18445]
  (6R)-10-formyltetrahydrofolate + 5-amino-1-(5-phospho-beta-D-ribosyl)imidazole-4-carboxamide = 5-formamido-1-(5-phospho-D-ribosyl)imidazole-4-carboxamide + (6S)-5,6,7,8-tetrahydrofolate [RHEA:22192]

Sub-pathway: N(1)-(5-phospho-D-ribosyl)glycinamide from 5-phospho-alpha-D-ribose 1-diphosphate
Step 1 of 2: amidophosphoribosyltransferase (EC 2.4.2.14). Genes: purF (SY86_07130, A0A0M2K8J0)
  5-phospho-beta-D-ribosylamine + L-glutamate + diphosphate = 5-phospho-alpha-D-ribose 1-diphosphate + L-glutamine + H2O [RHEA:14905]
Step 2 of 2: phosphoribosylamine--glycine ligase (EC 6.3.4.13). Genes: purD (SY86_17595, A0A0M2KCZ6)
  5-phospho-beta-D-ribosylamine + glycine + ATP = N(1)-(5-phospho-beta-D-ribosyl)glycinamide + ADP + phosphate + H(+) [RHEA:17453]

Sub-pathway: N(2)-formyl-N(1)-(5-phospho-D-ribosyl)glycinamide from N(1)-(5-phospho-D-ribosyl)glycinamide (10-formyl THF route)
Step 1 of 1: phosphoribosylglycinamide formyltransferase 1 (EC 2.1.2.2). Genes: purN (SY86_06715, A0A0M2K8B9)
  N(1)-(5-phospho-beta-D-ribosyl)glycinamide + (6R)-10-formyltetrahydrofolate = N(2)-formyl-N(1)-(5-phospho-beta-D-ribosyl)glycinamide + (6S)-5,6,7,8-tetrahydrofolate + H(+) [RHEA:15053]

Sub-pathway: N(2)-formyl-N(1)-(5-phospho-D-ribosyl)glycinamide from N(1)-(5-phospho-D-ribosyl)glycinamide (formate route)
Step 1 of 1: phosphoribosylglycinamide formyltransferase 2 (EC 6.3.1.21). Genes: purT (SY86_10785, A0A0M2KEP0)
  N(1)-(5-phospho-beta-D-ribosyl)glycinamide + formate + ATP = N(2)-formyl-N(1)-(5-phospho-beta-D-ribosyl)glycinamide + ADP + phosphate + H(+) [RHEA:24829]

Sub-pathway: 5-amino-1-(5-phospho-D-ribosyl)imidazole from N(2)-formyl-N(1)-(5-phospho-D-ribosyl)glycinamide
Step 1 of 2: phosphoribosylformylglycinamidine synthase (EC 6.3.5.3). Genes: purL (SY86_24895, A0A0M2KAG2)
  N(2)-formyl-N(1)-(5-phospho-beta-D-ribosyl)glycinamide + L-glutamine + ATP + H2O = 2-formamido-N(1)-(5-O-phospho-beta-D-ribosyl)acetamidine + L-glutamate + ADP + phosphate + H(+) [RHEA:17129]
Step 2 of 2: phosphoribosylformylglycinamidine cyclo-ligase (EC 6.3.3.1). Genes: purM (SY86_06710, A0A0M2KFP6)
  2-formamido-N(1)-(5-O-phospho-beta-D-ribosyl)acetamidine + ATP = 5-amino-1-(5-phospho-beta-D-ribosyl)imidazole + ADP + phosphate + H(+) [RHEA:23032]

Sub-pathway: 5-amino-1-(5-phospho-D-ribosyl)imidazole-4-carboxylate from 5-amino-1-(5-phospho-D-ribosyl)imidazole (N5-CAIR route)
Step 1 of 2: 5-(carboxyamino)imidazole ribonucleotide synthase (EC 6.3.4.18). Genes: purK (SY86_08930, A0A0M2K9C3)
  5-amino-1-(5-phospho-beta-D-ribosyl)imidazole + hydrogencarbonate + ATP = 5-carboxyamino-1-(5-phospho-D-ribosyl)imidazole + ADP + phosphate + 2 H(+) [RHEA:19317]
Step 2 of 2: 5-(carboxyamino)imidazole ribonucleotide mutase (EC 5.4.99.18). Genes: purE (SY86_08935, A0A0M2K826)
  5-carboxyamino-1-(5-phospho-D-ribosyl)imidazole + H(+) = 5-amino-1-(5-phospho-D-ribosyl)imidazole-4-carboxylate [RHEA:13193]

Sub-pathway: 5-amino-1-(5-phospho-D-ribosyl)imidazole-4-carboxamide from 5-amino-1-(5-phospho-D-ribosyl)imidazole-4-carboxylate
Step 1 of 2: phosphoribosylaminoimidazolesuccinocarboxamide synthase (EC 6.3.2.6). Genes: purC (SY86_06655, A0A0M2K712)
  5-amino-1-(5-phospho-D-ribosyl)imidazole-4-carboxylate + L-aspartate + ATP = (2S)-2-[5-amino-1-(5-phospho-beta-D-ribosyl)imidazole-4-carboxamido]succinate + ADP + phosphate + 2 H(+) [RHEA:22628]
Step 2 of 2: adenylosuccinate lyase (EC 4.3.2.2). Genes: SY86_09585 (A0A0M2KF96)
  (2S)-2-[5-amino-1-(5-phospho-beta-D-ribosyl)imidazole-4-carboxamido]succinate = 5-amino-1-(5-phospho-beta-D-ribosyl)imidazole-4-carboxamide + fumarate [RHEA:23920]
  N(6)-(1,2-dicarboxyethyl)-AMP = fumarate + AMP [RHEA:16853]

Sub-pathway: formate from 10-formyl-5,6,7,8-tetrahydrofolate
Step 1 of 1: formyltetrahydrofolate deformylase (EC 3.5.1.10). Genes: purU (SY86_01975, A0A0M2K6E0)
  (6R)-10-formyltetrahydrofolate + H2O = (6S)-5,6,7,8-tetrahydrofolate + formate + H(+) [RHEA:19833]

Pathway: IMP biosynthesis via de novo pathway (purine metabolism) in Erwinia tracheiphila.
